Organism: Paenibacillus oralis. Proteins placed by automatic annotation (unreviewed entries).

Member: N-acetylglucosaminyldiphosphoundecaprenol N-acetyl-beta-D-mannosaminyltransferase (EC 2.4.1.187). Genes: EHV15_04690 (A0A3P3UAM4)
  UDP-N-acetyl-alpha-D-mannosamine + N-acetyl-alpha-D-glucosaminyl-di-trans,octa-cis-undecaprenyl diphosphate = N-acetyl-beta-D-mannosaminyl-(1->4)-N-acetyl-alpha-D-glucosaminyl di-trans,octa-cis-undecaprenyl diphosphate + UDP + H(+) [RHEA:16053]

Pathway: teichoic acid biosynthesis (cell wall biogenesis) in Paenibacillus oralis.
